Organism: Blautia faecicola. Proteins placed by automatic annotation (unreviewed entries).

Sub-pathway: biotin from 7,8-diaminononanoate
Step 2 of 2: biotin synthase (EC 2.8.1.6). Genes: bioB (ETP43_01405, A0A4Q1REU8)
  (4R,5S)-dethiobiotin + (sulfur carrier)-SH + 2 reduced [2Fe-2S]-[ferredoxin] + 2 S-adenosyl-L-methionine = (sulfur carrier)-H + biotin + 2 5'-deoxyadenosine + 2 L-methionine + 2 oxidized [2Fe-2S]-[ferredoxin] [RHEA:22060]

Pathway: biotin biosynthesis (cofactor biosynthesis) in Blautia faecicola.
